A KEGG organism pathway
Organism: Corynebacterium uterequi (Prokaryotes > Bacteria > Actinomycetota > Corynebacterium)
The steps and any description are KEGG's general ones. This genome's genes are matched to them by orthology.

Reaction sequence 1:
1. Pantothenate => D-4'-Phosphopantothenate. ATP + Pantothenate <=> ADP + D-4'-Phosphopantothenate (R03018, EC 2.7.1.33). Catalysed by type I pantothenate kinase: coaA (CUTER_03840).
2. D-4'-Phosphopantothenate => (R)-4'-Phosphopantothenoyl-L-cysteine. CTP + D-4'-Phosphopantothenate + L-Cysteine <=> CMP + Diphosphate + (R)-4'-Phosphopantothenoyl-L-cysteine (R04231, EC 6.3.2.5). Catalysed by phosphopantothenoylcysteine decarboxylase / phosphopantothenate---cysteine ligase: coaBC (CUTER_05920).
3. (R)-4'-Phosphopantothenoyl-L-cysteine => Pantetheine 4'-phosphate. (R)-4'-Phosphopantothenoyl-L-cysteine <=> Pantetheine 4'-phosphate + CO2 (R03269, EC 4.1.1.36). Catalysed by phosphopantothenoylcysteine decarboxylase / phosphopantothenate---cysteine ligase: coaBC.
4. Pantetheine 4'-phosphate <=> Dephospho-CoA. ATP + Pantetheine 4'-phosphate <=> Diphosphate + Dephospho-CoA (R03035, EC 2.7.7.3). Catalysed by pantetheine-phosphate adenylyltransferase: coaD (CUTER_04895).
5. Dephospho-CoA => CoA. ATP + Dephospho-CoA <=> ADP + CoA (R00130, EC 2.7.1.24). Catalysed by dephospho-CoA kinase: coaE (CUTER_04965).

Further reactions:
L-Valine <=> 3-Methyl-2-oxobutanoic acid. L-Valine + 2-Oxoglutarate <=> 3-Methyl-2-oxobutanoic acid + L-Glutamate (R01214, EC 2.6.1.42). Catalysed by branched-chain amino acid aminotransferase: ilvE (CUTER_07560).
(R)-Pantoate + beta-Alanine => Pantothenate. ATP + (R)-Pantoate + beta-Alanine <=> AMP + Diphosphate + Pantothenate (R02473, EC 6.3.2.1). Catalysed by pantoate--beta-alanine ligase: CUTER_09510.
CoA + Apo-[acyl-carrier protein] => Acyl-carrier protein + Adenosine 3',5'-bisphosphate. CoA + Apo-[acyl-carrier protein] <=> Adenosine 3',5'-bisphosphate + Acyl-carrier protein (R01625, EC 2.7.8.7). Catalysed by holo-[acyl-carrier protein] synthase: CUTER_08790.
Pyruvate => (S)-2-Acetolactate. (S)-2-Acetolactate + CO2 <=> 2 Pyruvate (R00226, EC 2.2.1.6). Catalysed by acetolactate synthase I/II/III large subunit: ilvB (CUTER_04720); acetolactate synthase I/III small subunit: ilvH (CUTER_04725).
(S)-2-Acetolactate => (R)-2,3-Dihydroxy-3-methylbutanoate. (R)-2,3-Dihydroxy-3-methylbutanoate + NADP+ <=> (S)-2-Acetolactate + NADPH + H+ (R04439, EC 1.1.1.86). Catalysed by ketol-acid reductoisomerase: ilvC (CUTER_04730).
(R)-2,3-Dihydroxy-3-methylbutanoate => 3-Methyl-2-oxobutanoic acid. (R)-2,3-Dihydroxy-3-methylbutanoate <=> 3-Methyl-2-oxobutanoic acid + H2O (R04441, EC 4.2.1.9). Catalysed by dihydroxy-acid dehydratase: ilvD (CUTER_04705).
Pantetheine => Pantetheine 4'-phosphate. ATP + Pantetheine <=> ADP + Pantetheine 4'-phosphate (R02971, EC 2.7.1.33). Catalysed by type I pantothenate kinase: coaA.
N-((R)-Pantothenoyl)-L-cysteine => (R)-4'-Phosphopantothenoyl-L-cysteine. ATP + N-((R)-Pantothenoyl)-L-cysteine <=> ADP + (R)-4'-Phosphopantothenoyl-L-cysteine (R04391, EC 2.7.1.33). Catalysed by type I pantothenate kinase: coaA.

Name of this pathway: Pantothenate and CoA biosynthesis - Corynebacterium uterequi
KEGG pathway cut00770
Class: Metabolism > Metabolism of cofactors and vitamins

Modules complete in this genome:
Valine/isoleucine biosynthesis, pyruvate => valine / 2-oxobutanoate => isoleucine (M00019)
Coenzyme A biosynthesis, pantothenate => CoA (M00120)
